Clusters of the STRING functional association network
Organism: Mesocricetus auratus

Chondroitin N-acetylgalactosaminyltransferase: Chpf, Chsy3, Chsy1, Chpf2, Csgalnact2
N-acetylgalactosamine 4-O-sulfotransferase activity, and N-acetyl-beta-glucosaminyl-glycoprotein 4-beta-N-acetylgalactosaminyltransferase activity: Chst8, B4galnt4, B4galnt3, Chst9, Chst11, Chst13
Chondroitin sulfotransferase activity, and N-acetylgalactosamine 4-sulfate 6-O-sulfotransferase activity: Chst15, Chst12, Chst1, LOC101840873, Chst7
Mixed, incl. Transport of nucleotide sugars, and EamA domain: Slc35a5, Tmem144, Slc35b4, Apold1, Tmcc3, Slc35b1, Slc35e2, Slc35b3, Slc35e1, CUNH1orf141, Sdk2, Slc35f2, Tmem230, Tmcc1, Slc35f1, Slc35f5, Epb41l4a, Slc35d1, Slc35a1, Itm2c, Vstm2l, Tmcc2, Ccdc88a, Slc35a3, Tmem210, Smim8, Arhgap40, D630003M21Rik, Slc35d2, Nipal1, Slc35b2, Slc35g2, Bcar3, Zbtb47, Slc35a4, Smim9, Slc35f6, Slc35f3, Rwdd2a, ENSMAUP00000021796, Slc35d3, Pcnx2, Chid1, Sema5b, Slc35e3, Slc35g1, ENSMAUP00000024975
Mixed, incl. Transport of nucleotide sugars, and EamA domain: Tmem144, Slc35b4, Apold1, Tmcc3, Slc35b1, Slc35e2, Slc35b3, Slc35e1, Sdk2, Slc35f2, Tmem230, Tmcc1, Slc35f1, Slc35f5, Slc35d1, Slc35a1, Tmcc2, Ccdc88a, Slc35a3, Slc35d2, Nipal1, Slc35b2, Slc35g2, Bcar3, Slc35a4, Slc35f6, Slc35f3, ENSMAUP00000021796, Slc35d3, Chid1, Sema5b, Slc35e3, Slc35g1, ENSMAUP00000024975
Mixed, incl. Transport of nucleotide sugars, and EamA domain: Tmem144, Slc35b4, Tmcc3, Slc35b1, Slc35e2, Slc35b3, Slc35e1, Tmem230, Tmcc1, Slc35f5, Slc35d1, Slc35a1, Tmcc2, Ccdc88a, Slc35a3, Slc35d2, Nipal1, Slc35b2, Slc35g2, Slc35a4, Slc35f6, Slc35f3, ENSMAUP00000021796, Slc35d3, Chid1, Slc35e3, Slc35g1, ENSMAUP00000024975
Mixed, incl. Transport of nucleotide sugars, and UDP-glucose transmembrane transport: Tmem144, Slc35b4, Slc35b1, Slc35e2, Slc35b3, Slc35e1, Slc35d1, Slc35a1, Slc35a3, Slc35d2, Nipal1, Slc35b2, Slc35a4, Slc35f6, Slc35f3, ENSMAUP00000021796, Chid1, Slc35e3, Slc35g1
Pyrimidine nucleotide-sugar transmembrane transporter activity, and 3-phosphoadenosine 5-phosphosulfate transport: Slc35b4, Slc35b1, Slc35e2, Slc35d1, Slc35a1, Slc35a3, Slc35d2, Slc35b2, Slc35a4, Slc35f6, Chid1
UAA transporter family, and Solute carrier family 35 member SLC35F1/F2/F6: Slc35b4, Slc35e2, Slc35a1, Slc35b2, Slc35f6
Mixed, incl. Solute carrier family 35, and 3-phosphoadenosine 5-phosphosulfate transport: Tmem144, Slc35b3, Nipal1, Slc35f3, ENSMAUP00000021796, Slc35e3
Predicted transmembrane and coiled-coil 2 protein, and EamA domain: Tmcc3, Tmcc1, Slc35f5, Tmcc2, Slc35g2, ENSMAUP00000024975
Mixed, incl. Solute carrier family 35 member SLC35F1/F2/F6, and SDK interactions: Apold1, Sdk2, Slc35f2, Slc35f1, Bcar3, Sema5b
Mixed, incl. Cytohesin Ubiquitin Protein Inducing Domain, and KAP family P-loop domain: Nkpd1, Frmd4b, Ddn, Magix, Grasp, Magi2, Inava, Igsf5, Frmd4a, Plekha5, Magi1
Mixed, incl. Uncharacterised conserved protein UCP038021, RWD, and Integral membrane protein 2: Slc35a5, Epb41l4a, Itm2c, D630003M21Rik, Zbtb47, Rwdd2a
Cytohesin Ubiquitin Protein Inducing Domain, and PKHA4-7, PH domain: Frmd4b, Magix, Grasp, Inava, Frmd4a, Plekha5
O-glycosylation of TSR domain-containing proteins, and UDP-xylosyltransferase activity: Thsd4, Wfikkn1, Adamtsl5, Lad1, Ccn1, Pofut2, Fam221a, Poglut3, Poglut1, Igfbp7, Adamts8, Foxc2, Spon2, ENSMAUP00000008427, Gxylt1, Xxylt1, Adamts14, Spon1, Pald1, ENSMAUP00000009782, ENSMAUP00000012510, Adamts10, Wdcp, Adamts19, Itln1, Adamts15, Adamtsl4, Pofut1, Adamts16, Adamts3, Poglut2, Adamts6, Adamts1, Adamtsl2, Ccn3, Adamts17, Fam221b, Adamtsl1, B3glct, Ccbe1, ENSMAUP00000022151, Ccn2, Ccn6, Gxylt2, CUNH11orf65
O-glycosylation of TSR domain-containing proteins, and UDP-xylosyltransferase activity: Thsd4, Wfikkn1, Adamtsl5, Pofut2, Fam221a, Poglut3, Poglut1, Adamts8, Foxc2, Spon2, ENSMAUP00000008427, Gxylt1, Xxylt1, Adamts14, Spon1, Pald1, ENSMAUP00000009782, ENSMAUP00000012510, Adamts10, Wdcp, Adamts19, Itln1, Adamts15, Adamtsl4, Pofut1, Adamts16, Adamts3, Poglut2, Adamts6, Adamts1, Adamtsl2, Ccn3, Adamts17, Fam221b, Adamtsl1, B3glct, Ccbe1, ENSMAUP00000022151, Gxylt2, CUNH11orf65
O-glycosylation of TSR domain-containing proteins, and Protein FAM221A/B: Thsd4, Wfikkn1, Adamtsl5, Fam221a, Adamts8, Foxc2, Spon2, ENSMAUP00000008427, Adamts14, Spon1, Pald1, ENSMAUP00000009782, ENSMAUP00000012510, Adamts10, Wdcp, Adamts19, Itln1, Adamts15, Adamtsl4, Adamts16, Adamts3, Adamts6, Adamts1, Adamtsl2, Ccn3, Adamts17, Fam221b, Adamtsl1, B3glct, Ccbe1, ENSMAUP00000022151
ADAMTS/ADAMTS-like, Spacer 1, and Spondin_N: Thsd4, Wfikkn1, Adamtsl5, Fam221a, Adamts8, Spon2, ENSMAUP00000008427, Adamts14, Spon1, Pald1, ENSMAUP00000009782, Adamts10, Adamts19, Itln1, Adamts15, Adamtsl4, Adamts16, Adamts6, Adamts1, Adamtsl2, Ccn3, Adamts17, Fam221b, Adamtsl1, B3glct, ENSMAUP00000022151
Mixed, incl. PLAC (protease and lacunin) domain, and Microfibril binding: Thsd4, Adamtsl5, Adamts8, Spon2, ENSMAUP00000008427, ENSMAUP00000009782, Adamts10, Adamts19, Adamtsl4, Adamts16, Adamts6, Adamts1, Adamtsl2, Ccn3, Adamts17, Adamtsl1, B3glct
PLAC (protease and lacunin) domain, and Spondin_N: Thsd4, Adamtsl5, Adamts8, Spon2, ENSMAUP00000009782, Adamts10, Adamtsl4, Adamts16, Adamts6, Adamtsl1, B3glct
PLAC (protease and lacunin) domain, and Spondin_N: Spon2, Adamts10, Adamtsl4, Adamtsl1, B3glct
LBD domain binding, and Peptidase M12B, ADAM-TS8: Wfikkn1, Spon1, Itln1, Adamts15, ENSMAUP00000022151
UDP-xylosyltransferase activity, and Fucose metabolism: Pofut2, Poglut1, Gxylt1, Xxylt1, Pofut1, Poglut2, Gxylt2
CCN, TSP1 domain, and Basement membrane: Lad1, Ccn1, Igfbp7, Ccn2, Ccn6
Mixed, incl. SCAMP family, and Marvel domain: Synpr, Gpm6b, Swi5, Cilk1, Myrfl, Syngr1, Fate1, Patz1, Pcnx4, Jagn1, Itm2a, Tmem101, Scamp3, Scamp4, Pxdn, Mog, Myt1l, Gap43, Mobp, Myrf, Sccpdh, Scamp5, Ninj2, Mzb1, Mok, Hapln2, Tex26, Plp1, Itm2b, Omp, Ermn, Tmem235, Sypl2, Scamp1, Plp2, Opalin, Syngr4, Tmem208, Plekhb1, Gpr108, Scamp2, Tmem115
Mixed, incl. Marvel domain, and NDT80 DNA-binding domain: Synpr, Gpm6b, Cilk1, Myrfl, Syngr1, Fate1, Patz1, Pcnx4, Pxdn, Mog, Myt1l, Gap43, Mobp, Myrf, Ninj2, Mok, Hapln2, Tex26, Plp1, Omp, Ermn, Tmem235, Plp2, Opalin, Syngr4, Plekhb1
Mixed, incl. Marvel domain, and NDT80 DNA-binding domain: Synpr, Gpm6b, Cilk1, Myrfl, Syngr1, Fate1, Patz1, Mog, Mobp, Myrf, Ninj2, Mok, Hapln2, Tex26, Plp1, Ermn, Tmem235, Plp2, Opalin, Syngr4, Plekhb1
Mixed, incl. Myelin proteolipid protein (PLP or lipophilin), and Ninjurin: Gpm6b, Patz1, Mog, Mobp, Ninj2, Hapln2, Plp1, Ermn, Tmem235, Plp2, Opalin
Mixed, incl. Transmembrane protein TMEM114/TMEM235, and Internode region of axon: Mog, Mobp, Hapln2, Ermn, Tmem235, Opalin
Mixed, incl. KAP family P-loop domain, and Type II activin receptor binding: Nkpd1, Ddn, Magi2, Igsf5, Magi1
Mixed, incl. NDT80 DNA-binding domain, and Mitochondrial and peroxisomal fission factor Mff: Cilk1, Myrfl, Syngr1, Fate1, Myrf, Mok
Mixed, incl. Protein Pecanex, and Myelin transcription factor 1: Pcnx4, Pxdn, Myt1l, Gap43, Omp
Mixed, incl. SCAMP family, and Integral membrane protein 2: Swi5, Jagn1, Itm2a, Tmem101, Scamp3, Scamp4, Sccpdh, Scamp5, Mzb1, Itm2b, Sypl2, Scamp1, Tmem208, Gpr108, Scamp2, Tmem115
SCAMP family, and Saccharopine dehydrogenase-like, C-terminal: Jagn1, Scamp3, Scamp4, Sccpdh, Scamp5, Itm2b, Sypl2, Scamp1, Gpr108, Scamp2
SCAMP family, and Response to tunicamycin: Jagn1, Scamp5, Itm2b, Sypl2, Scamp1
Mixed, incl. Marvel domain, and Ceramide 1-phosphate transport: Gltp, Pdzd4, Ctif, Tmem273, Gpatch3, Mob3c, Mall, ENSMAUP00000006580, Hyls1, Xkr8, Myadml2, Mal, LOC101825243, Cmtm3, Cmtm4, Ddx25, Cmtm6, LOC101824092, Adgrg7, Znf408, Lrp11, Cmtm8, Plekha8, Pllp, Znrf2, Olfr421-ps1, Cysrt1, Mturn, Plekha3, Tnxb, Rnf25, Cklf, Cmtm5, Marveld1, Pradc1, 1700008O03Rik, LOC101836613, Znf786, Cmtm7, Myadm, Mif4gd
Mixed, incl. Marvel domain, and Ceramide 1-phosphate transport: Gltp, Pdzd4, Tmem273, Gpatch3, Mob3c, Mall, Myadml2, Mal, LOC101825243, Cmtm3, Cmtm4, Cmtm6, LOC101824092, Adgrg7, Znf408, Cmtm8, Plekha8, Pllp, Znrf2, Cysrt1, Mturn, Plekha3, Tnxb, Rnf25, Cklf, Cmtm5, Marveld1, Pradc1, 1700008O03Rik, Znf786, Cmtm7
Marvel domain, and Ceramide 1-phosphate transport: Gltp, Pdzd4, Mob3c, Mall, Myadml2, Mal, LOC101825243, Cmtm3, Cmtm4, Cmtm6, Cmtm8, Pllp, Plekha3, Cklf, Cmtm5, Marveld1, Pradc1, Cmtm7
Marvel domain, and Muscle cell fate determination: Pdzd4, Mob3c, Myadml2, LOC101825243, Cmtm3, Cmtm4, Cmtm6, Cmtm8, Cklf, Cmtm5, Marveld1, Pradc1, Cmtm7
